Adenosylcobalamin biosynthesis in Paenirhodobacter populi

Class: Cofactor biosynthesis. Proteins placed by automatic annotation (unreviewed entries).

Sub-pathway: cob(II)yrinate a,c-diamide from precorrin-2 (aerobic route)
Step 9 of 10: hydrogenobyrinic acid a,c-diamide synthase (glutamine-hydrolyzing) (EC 6.3.5.9). Genes: cobB (D2T33_04275, A0A443J1M4)
  hydrogenobyrinate + 2 L-glutamine + 2 ATP + 2 H2O = hydrogenobyrinate a,c-diamide + 2 L-glutamate + 2 ADP + 2 phosphate + 2 H(+) [RHEA:12544]

Sub-pathway: adenosylcobalamin from cob(II)yrinate a,c-diamide
Step 2 of 7: corrinoid adenosyltransferase (EC 2.5.1.17). Genes: cobO (D2T33_04215, A0A443J1L2), D2T33_04615 (A0A443J235)
  2 cob(II)alamin + reduced [electron-transfer flavoprotein] + 2 ATP = 2 adenosylcob(III)alamin + 2 triphosphate + oxidized [electron-transfer flavoprotein] + 3 H(+) [RHEA:28671]
  2 cob(II)yrinate a,c diamide + reduced [electron-transfer flavoprotein] + 2 ATP = 2 adenosylcob(III)yrinate a,c-diamide + 2 triphosphate + oxidized [electron-transfer flavoprotein] + 3 H(+) [RHEA:11528]
Step 5 of 7: adenosylcobinamide-phosphate guanylyltransferase (EC 2.7.7.62); adenosylcobinamide kinase (EC 2.7.1.156). Genes: D2T33_13340 (A0A443IS25)
  adenosylcob(III)inamide phosphate + GTP + H(+) = adenosylcob(III)inamide-GDP + diphosphate [RHEA:22712]
  adenosylcob(III)inamide + ATP = adenosylcob(III)inamide phosphate + ADP + H(+) [RHEA:15769]
  adenosylcob(III)inamide + GTP = adenosylcob(III)inamide phosphate + GDP + H(+) [RHEA:15765]
Step 7 of 7: adenosylcobinamide-GDP ribazoletransferase (EC 2.7.8.26). Genes: cobS (D2T33_13350, A0A443IRF1)
  alpha-ribazole + adenosylcob(III)inamide-GDP = adenosylcob(III)alamin + GMP + H(+) [RHEA:16049]
  alpha-ribazole 5'-phosphate + adenosylcob(III)inamide-GDP = adenosylcob(III)alamin 5'-phosphate + GMP + H(+) [RHEA:23560]

Not placed at a step:
Other members. Genes: cobD (D2T33_13330, A0A443ISH1), cobI (D2T33_04245, A0A443J1S9), cobM (D2T33_04270, A0A443J1T4), D2T33_04255 (A0A443J1U0), D2T33_04240 (A0A443J224), cobJ (D2T33_04250, A0A443J233), cbiE (D2T33_04260, A0A443J276), cobQ (D2T33_07680, A0A451GCM9)
